# RNA processing > pre-mRNA splicing > U12-type-intron-specific minor spliceosome > U11/U12 small nuclear ribonucleoprotein particle (snRNP) > protein factor (U11/U12-25K)

Organism: Oryza sativa ssp. japonica
Source: MapMan bin assignment (PLAZA 5.0)

Genes assigned to this bin (1):
- LOC4337305 (U11/U12 small nuclear ribonucleoprotein 25 kDa protein)

Identifier: 16.2.4.2.2
Parent bin: RNA processing > pre-mRNA splicing > U12-type-intron-specific minor spliceosome > U11/U12 small nuclear ribonucleoprotein particle (snRNP)
